A KEGG organism pathway
Organism: Guyparkeria halophila (Prokaryotes > Bacteria > other Gammaproteobacteria > Guyparkeria)
Derived from the reference map by orthology, which does not show that the pathway is active here.

[Reaction sequence 1 (genes listed for only part of it)]
1. Tetrahydrofolate <=> 5,10-Methylenetetrahydrofolate. 5,10-Methylenetetrahydrofolate + Glycine + H2O <=> Tetrahydrofolate + L-Serine (R00945, EC 2.1.2.1). Catalysed by glycine hydroxymethyltransferase: GM160_02275.
2. 5,10-Methylenetetrahydrofolate <=> 5,10-Methenyltetrahydrofolate. 5,10-Methylenetetrahydrofolate + NADP+ <=> 5,10-Methenyltetrahydrofolate + NADPH (R01220, EC 1.5.1.5). Catalysed by methylenetetrahydrofolate dehydrogenase (NADP+) / methenyltetrahydrofolate cyclohydrolase: folD (GM160_08705).
3. 5,10-Methenyltetrahydrofolate <=> 10-Formyltetrahydrofolate. 5,10-Methenyltetrahydrofolate + H2O <=> 10-Formyltetrahydrofolate + H+ (R01655, EC 3.5.4.9). Catalysed by methylenetetrahydrofolate dehydrogenase (NADP+) / methenyltetrahydrofolate cyclohydrolase: folD.
4. 10-Formyltetrahydrofolate <=> Tetrahydrofolate. Reaction R00943. No gene is listed for this step.

[Reaction sequence 2 (genes listed for only part of it)]
1. L-Methionine => S-Adenosyl-L-methionine. Orthophosphate + Diphosphate + S-Adenosyl-L-methionine <=> ATP + L-Methionine + H2O (R00177, EC 2.5.1.6). Catalysed by S-adenosylmethionine synthetase: GM160_10810.
2. S-Adenosyl-L-methionine => S-Adenosyl-L-homocysteine. S-Adenosyl-L-methionine + DNA cytosine <=> S-Adenosyl-L-homocysteine + 5-Methylcytosine in DNA (R04858, EC 2.1.1.37). Catalysed by DNA (cytosine-5)-methyltransferase 1: dcm (GM160_11070).
3. S-Adenosyl-L-homocysteine => L-Homocysteine. S-Adenosyl-L-homocysteine + H2O <=> Adenosine + L-Homocysteine (R00192, EC 3.13.2.1). Catalysed by adenosylhomocysteinase: GM160_10815.
4. L-Serine + L-Homocysteine => L-Cystathionine. Reaction R01290. No gene is listed for this step.

[Further reactions]
5-Methyltetrahydrofolate <=> Tetrahydrofolate. 5-Methyltetrahydrofolate + L-Homocysteine <=> Tetrahydrofolate + L-Methionine (R00946, EC 2.1.1.13). Catalysed by 5-methyltetrahydrofolate--homocysteine methyltransferase: metH (GM160_04715).
5,10-Methylenetetrahydrofolate <=> Dihydrofolate. dUMP + 5,10-Methylenetetrahydrofolate <=> Dihydrofolate + dTMP (R02101, EC 2.1.1.45). Catalysed by thymidylate synthase: GM160_04000.
Dihydrofolate <=> Tetrahydrofolate. Tetrahydrofolate + NAD+ <=> Dihydrofolate + NADH + H+ (R00936, EC 1.5.1.3). Catalysed by dihydrofolate reductase: folA (GM160_03995); dihydromonapterin reductase / dihydrofolate reductase: GM160_10750.
Dihydrofolate <=> Tetrahydrofolate. Tetrahydrofolate + NADP+ <=> Dihydrofolate + NADPH + H+ (R00939, EC 1.5.1.3). Catalysed by dihydrofolate reductase: folA; dihydromonapterin reductase / dihydrofolate reductase: GM160_10750.
5,10-Methylenetetrahydrofolate => 5-Methyltetrahydrofolate. 5-Methyltetrahydrofolate + NAD+ <=> 5,10-Methylenetetrahydrofolate + NADH + H+ (R07168, EC 1.5.1.54). Catalysed by methylenetetrahydrofolate reductase (NADH): metF (GM160_10820).
Folinic acid => 5,10-Methenyltetrahydrofolate. ATP + Folinic acid + H+ <=> ADP + Orthophosphate + 5,10-Methenyltetrahydrofolate (R02301, EC 6.3.3.2). Catalysed by 5-formyltetrahydrofolate cyclo-ligase: GM160_02775.
5,10-Methenyltetrahydrofolate => Tetrahydrofolate. 5'-Phosphoribosylglycinamide + 5,10-Methenyltetrahydrofolate + H2O <=> 5'-Phosphoribosyl-N-formylglycinamide + Tetrahydrofolate (R04326, EC 2.1.2.2). Catalysed by phosphoribosylglycinamide formyltransferase 1: GM160_07885.
10-Formyltetrahydrofolate <=> Tetrahydrofolate. 10-Formyltetrahydrofolate + 5'-Phosphoribosylglycinamide <=> Tetrahydrofolate + 5'-Phosphoribosyl-N-formylglycinamide (R04325, EC 2.1.2.2). Catalysed by phosphoribosylglycinamide formyltransferase 1: GM160_07885.
10-Formyltetrahydrofolate <=> Tetrahydrofolate. 10-Formyltetrahydrofolate + 1-(5'-Phosphoribosyl)-5-amino-4-imidazolecarboxamide <=> Tetrahydrofolate + 1-(5'-Phosphoribosyl)-5-formamido-4-imidazolecarboxamide (R04560, EC 2.1.2.3). Catalysed by phosphoribosylaminoimidazolecarboxamide formyltransferase / IMP cyclohydrolase: purH (GM160_00070).
Folate => Tetrahydrofolate. Tetrahydrofolate + 2 NAD+ <=> Folate + 2 NADH + 2 H+ (R00937, EC 1.5.1.3). Catalysed by dihydrofolate reductase: folA.
Folate => Tetrahydrofolate. Tetrahydrofolate + 2 NADP+ <=> Folate + 2 NADPH + 2 H+ (R00940, EC 1.5.1.3). Catalysed by dihydrofolate reductase: folA.
Folate <=> Dihydrofolate. Dihydrofolate + NAD+ <=> Folate + NADH + H+ (R02235, EC 1.5.1.3). Catalysed by dihydrofolate reductase: folA.
Folate <=> Dihydrofolate. Dihydrofolate + NADP+ <=> Folate + NADPH + H+ (R02236, EC 1.5.1.3). Catalysed by dihydrofolate reductase: folA.

[Other genes on the map]
lpdA (GM160_06200): dihydrolipoyl dehydrogenase [K00382; EC 1.8.1.4]
gcvH (GM160_07000): glycine cleavage system protein GcvH [K02437]

The pathway described above: One carbon pool by folate - Guyparkeria halophila
KEGG pathway ghl00670
Class: Metabolism > Metabolism of cofactors and vitamins
